# Phytohormone action > auxin > transport

Organism: Pisum sativum
Source: MapMan bin assignment (PLAZA 5.0)

Phytohormone action > auxin > transport > polar auxin transport (20):
Psat0s1191g0040, Psat0s502g0040, Psat0s564g0040, Psat1g032680, Psat1g142280, Psat1g188560, Psat3g080160, Psat3g103640, Psat3g195480, Psat3g203080, Psat4g014080, Psat4g014160, Psat4g014200, Psat4g041360, Psat4g179640, Psat4g186360, Psat6g043160, Psat7g003040, Psat7g060200, Psat7g127400

Phytohormone action > auxin > transport > auxin efflux transporter (PILS) (15):
Psat0s2032g0040, Psat0s2032g0120, Psat0s2423g0040, Psat2g147240, Psat2g148400, Psat3g117040, Psat4g104560, Psat4g107480, Psat4g224160, Psat4g225160, Psat4g225200, Psat4g225720, Psat4g225760, Psat6g139040, Psat6g221720

Phytohormone action > auxin > transport > auxin efflux transporter (ABCB19) (1):
Psat1g074600

Identifier: 11.2.4
Parent bin: Phytohormone action > auxin
Child terms with annotated genes: Phytohormone action > auxin > transport > polar auxin transport (20); Phytohormone action > auxin > transport > auxin efflux transporter (PILS) (15); Phytohormone action > auxin > transport > auxin efflux transporter (ABCB19) (1)
